(R)-pantothenate biosynthesis in Nitrincola tibetensis

Class: Cofactor biosynthesis. Proteins placed by automatic annotation (unreviewed entries).

Sub-pathway: (R)-pantoate from 3-methyl-2-oxobutanoate
Step 1 of 2: 3-methyl-2-oxobutanoate hydroxymethyltransferase (EC 2.1.2.11). Genes: panB (DN062_17295, A0A364NI94)
  (6R)-5,10-methylene-5,6,7,8-tetrahydrofolate + 3-methyl-2-oxobutanoate + H2O = 2-dehydropantoate + (6S)-5,6,7,8-tetrahydrofolate [RHEA:11824]
Step 2 of 2: 2-dehydropantoate 2-reductase (EC 1.1.1.169). Genes: DN062_01070 (A0A364NRJ2)
  (R)-pantoate + NADP(+) = 2-dehydropantoate + NADPH + H(+) [RHEA:16233]

Sub-pathway: (R)-pantothenate from (R)-pantoate and beta-alanine
Step 1 of 1: pantoate--beta-alanine ligase (AMP-forming) (EC 6.3.2.1). Genes: panC (DN062_17290, A0A364NHT0)
  (R)-pantoate + beta-alanine + ATP = (R)-pantothenate + AMP + diphosphate + H(+) [RHEA:10912]
